# Oxidative phosphorylation - Thermatribacter velox
KEGG pathway tvx00190
Organism: Thermatribacter velox (Prokaryotes > Bacteria > Atribacterota > Thermatribacter)
The steps and any description are KEGG's general ones. This genome's genes are matched to them by orthology.
Only part of this genome's gene assignments is listed here.
Class: Metabolism > Energy metabolism

Reactions
- Ubiquinone + NADH + H+ => Ubiquinol + NAD+. Ubiquinone + NADH + H+ + 4 H+ <=> Ubiquinol + NAD+ + 4 H+ (R11945, EC 7.1.1.2). Catalysed by NADH-quinone oxidoreductase subunit F: nuoF (QBE54_04030), nuoF (QBE54_04040), nuoF (QBE54_05650).

Other genes on the map
- atpF (QBE54_04600): F-type H+-transporting ATPase subunit b [K02109]
- atpE (QBE54_04605): F-type H+-transporting ATPase subunit c [K02110]
- atpD (QBE54_04580): F-type H+/Na+-transporting ATPase subunit beta [K02112; EC 7.1.2.2, 7.2.2.1]
- atpC (QBE54_04575): F-type H+-transporting ATPase subunit epsilon [K02114]
- QBE54_04585: F0F1 ATP synthase subunit gamma [K02115]
- QBE54_01935: V-type ATPase 116kDa subunit family protein [K02123]
